Organism: Fonsecaea monophora. Proteins placed by automatic annotation (unreviewed entries).

Sub-pathway: malonyl-CoA from acetyl-CoA
Step 1 of 1: biotin carboxylase (EC 6.3.4.14); acetyl-CoA carboxylase (EC 6.4.1.2). Genes: AYO21_10581 (A0A177ET86)
  N(6)-biotinyl-L-lysyl-[protein] + hydrogencarbonate + ATP = N(6)-carboxybiotinyl-L-lysyl-[protein] + ADP + phosphate + H(+) [RHEA:13501]
  hydrogencarbonate + acetyl-CoA + ATP = malonyl-CoA + ADP + phosphate + H(+) [RHEA:11308]

Pathway: malonyl-CoA biosynthesis (lipid metabolism) in Fonsecaea monophora.
